AMP biosynthesis via salvage pathway in Loigolactobacillus coryniformis subsp. torquens DSM 20004 = KCTC 3535

Class: Purine metabolism. Proteins placed by automatic annotation (unreviewed entries).

Sub-pathway: AMP from ADP
Step 1 of 1: adenylate kinase (EC 2.7.4.3). Genes: adk (LC20004_03450, A0A2D1KLH5)
  AMP + ATP = 2 ADP [RHEA:12973]

Sub-pathway: AMP from adenine
Step 1 of 1: adenine phosphoribosyltransferase (EC 2.4.2.7). Genes: apt (LC20004_06930, A0A2D1KNJ1)
  AMP + diphosphate = 5-phospho-alpha-D-ribose 1-diphosphate + adenine [RHEA:16609]
